Phenylalanine metabolism in unclassified Bilophila (metagenomic species pangenome msp_0253)
Subsystem of Gut microbiome atlas model msp_0253, a genome-scale metabolic model of unclassified Bilophila (metagenomic species pangenome msp_0253). It holds 3 reactions.
The model file names no subsystems; reactions are grouped by the subsystem or pathway that their identifiers have in BiGG, VMH, KEGG or MetaCyc, so a group may be only a fragment of its pathway.

1. acetaldehyde:NAD+ oxidoreductase (CoA-acetylating), EC 1.2.1.10
   NAD + CoA + Acetaldehyde -> NADH + Acetyl-CoA + H+  (cytosol)

2. L-Phenylalanine:2-oxoglutarate aminotransferase, EC 2.6.1.1, 2.6.1.1, 2.6.1.9, 2.6.1.5, 2.6.1.57, 2.6.1.58, 2.6.1.9
   2-Oxoglutarate + L-Phenylalanine <-> L-Glutamate + Phenylpyruvate  (cytosol)

3. Phenylacetate:CoA ligase, EC 6.2.1.30
   ATP + CoA + PACT -> PPi + AMP + Phenylacetyl-CoA  (cytosol)